XMP biosynthesis via salvage pathway in Fructobacillus durionis

Class: Purine metabolism. Proteins placed by automatic annotation (unreviewed entries).

Sub-pathway: XMP from xanthine
Step 1 of 1: xanthine phosphoribosyltransferase (EC 2.4.2.22). Genes: xpt (SAMN05660453_0493, A0A1I1EPR2)
  XMP + diphosphate = xanthine + 5-phospho-alpha-D-ribose 1-diphosphate [RHEA:10800]
